Sphingolipid metabolism - Streptomyces griseoviridis
KEGG pathway sgd00600
Organism: Streptomyces griseoviridis (Prokaryotes > Bacteria > Actinomycetota > Streptomyces)
Projected from a reference pathway through KEGG orthologs, so not all of it need apply to this organism.
Class: Metabolism > Lipid metabolism

Reactions
* Digalactosylceramide => Galactosylceramide. Digalactosylceramide + H2O <=> Galactosylceramide + D-Galactose (R04019, EC 3.2.1.22). Catalysed by alpha-galactosidase: ELQ87_02975; alpha-galactosidase: ELQ87_01100, ELQ87_37940.
* Glucosylceramide => N-Acylsphingosine. Glucosylceramide + H2O <=> D-Glucose + N-Acylsphingosine (R01498, EC 3.2.1.45). Catalysed by glucosylceramidase: ELQ87_11945.
* Lactosylceramide => Glucosylceramide. Lactosylceramide + H2O <=> Glucosylceramide + D-Galactose (R03355, EC 3.2.1.23). Catalysed by beta-galactosidase: ELQ87_01485, ELQ87_02910, ELQ87_05835, ELQ87_08440.
* Gangliotriaosylceramide-II3 sulfate => Lactosylceramide sulfate. Gangliotriaosylceramide-II3 sulfate + H2O <=> Lactosylceramide sulfate + N-Acetyl-D-galactosamine (R12963, EC 3.2.1.52). Catalysed by hexosaminidase: ELQ87_15090, ELQ87_23810, ELQ87_24635.
* GM4 => Galactosylceramide. Galactosylceramide + N-Acetylneuraminate <=> GM4 + H2O (R04018, EC 3.2.1.18). Catalysed by sialidase-1: ELQ87_26735.
* Globoside => alpha-D-Galactosyl-(1->4)-beta-D-galactosyl-(1->4)-beta-D-glucosyl-(1<->1)-ceramide. alpha-D-Galactosyl-(1->4)-beta-D-galactosyl-(1->4)-beta-D-glucosyl-(1<->1)-ceramide + N-Acetyl-D-galactosamine <=> Globoside + H2O (R04184, EC 3.2.1.52). Catalysed by hexosaminidase: ELQ87_15090, ELQ87_23810, ELQ87_24635.
* alpha-D-Galactosyl-(1->4)-beta-D-galactosyl-(1->4)-beta-D-glucosyl-(1<->1)-ceramide => Lactosylceramide. alpha-D-Galactosyl-(1->4)-beta-D-galactosyl-(1->4)-beta-D-glucosyl-(1<->1)-ceramide + H2O <=> D-Galactose + Lactosylceramide (R03618, EC 3.2.1.22). Catalysed by alpha-galactosidase: ELQ87_02975; alpha-galactosidase: ELQ87_01100, ELQ87_37940.
* N-Acetyl-D-galactosaminyl-(N-acetylneuraminyl)-D-galactosyl-D-glucosylceramide => GM3. N-Acetyl-D-galactosaminyl-(N-acetylneuraminyl)-D-galactosyl-D-glucosylceramide + H2O <=> GM3 + N-Acetyl-D-galactosamine (R04586, EC 3.2.1.52). Catalysed by hexosaminidase: ELQ87_15090, ELQ87_23810, ELQ87_24635.
* GM3 => Lactosylceramide. Lactosylceramide + N-Acetylneuraminate <=> GM3 + H2O (R03491, EC 3.2.1.18). Catalysed by sialidase-1: ELQ87_26735.
* GA2 => Lactosylceramide. GA2 + H2O <=> Lactosylceramide + N-Acetyl-D-galactosamine (R03492, EC 3.2.1.52). Catalysed by hexosaminidase: ELQ87_15090, ELQ87_23810, ELQ87_24635.
* D-Glucosylsphingosine => Sphingosine. D-Glucosylsphingosine + H2O <=> D-Glucose + Sphingosine (R13178, EC 3.2.1.45). Catalysed by glucosylceramidase: ELQ87_11945.
